Pathway: Rab family mediated signaling pathway
Species: Canis lupus familiaris
Database: Rat Genome Database Pathway Ontology annotations
Description: Rab family mediated signaling pathways are involved in the regulation of intracellular vesicle trafficking. More than 60 Rab members bind to specific effectors to regulate all aspects of vesicular trafficking - from formation and transport of vesicles, to tethering and fusion with target membranes. Of note is that cytoskeletal rearrangements such as actin remodeling, a process regulated by the Rho family, have a role to play in vesicular trafficking.
Identifier: PW:0000159
Parent terms: is a Ras superfamily mediated signaling pathway
Evidence codes: ISO sequence orthology

Genes annotated directly (28):
- ACTR2 (actin related protein 2): ISO PMID:20739464
- ACTR3 (actin related protein 3): ISO PMID:20739464
- ARPC1A (actin related protein 2/3 complex subunit 1A): ISO PMID:20739464
- ARPC1B (actin related protein 2/3 complex subunit 1B): ISO PMID:20739464
- ARPC2 (actin related protein 2/3 complex subunit 2): ISO PMID:20739464
- ARPC3 (actin related protein 2/3 complex subunit 3): ISO PMID:20739464
- ARPC4 (actin related protein 2/3 complex subunit 4): ISO PMID:20739464
- ARPC5 (actin related protein 2/3 complex subunit 5): ISO PMID:20739464
- CFL1 (cofilin 1): ISO PMID:20739464
- DENND1C (DENN domain containing 1C): ISO PMID:24598362
- DENND4A (DENN domain containing 4A): ISO PMID:24598362
- DENND4B (DENN domain containing 4B): ISO PMID:24598362
- DENND4C (DENN domain containing 4C): ISO PMID:24598362
- GDI2 (GDP dissociation inhibitor 2): ISO PMID:8188702
- LIMK1 (LIM domain kinase 1): ISO PMID:20739464
- RAB10 (RAB10, member RAS oncogene family): ISO PMID:17629673; ISO PMID:24598362
- RAB11A (RAB11A, member RAS oncogene family): ISO PMID:17629673
- RAB13 (RAB13, member RAS oncogene family): ISO PMID:24598362
- RAB14 (RAB14, member RAS oncogene family): ISO PMID:17629673
- RAB2A (RAB2A, member RAS oncogene family): ISO PMID:17629673
- RAB3IP (RAB3A interacting protein): ISO PMID:24598362
- RAB4A (RAB4A, member RAS oncogene family): ISO PMID:17629673
- RAB5A (RAB5A, member RAS oncogene family): ISO PMID:17629673
- RAB8A (RAB8A, member RAS oncogene family): ISO PMID:17629673
- RAB8B (RAB8B, member RAS oncogene family): ISO PMID:18570632
- SSH1 (slingshot protein phosphatase 1): ISO PMID:20739464
- TBC1D1 (TBC1 domain family member 1): ISO PMID:24598362
- TBC1D4 (TBC1 domain family member 4): ISO PMID:17629673
